Pathway: MAPK signaling pathway - fly - Culicoides brevitarsis
KEGG pathway cbri04013
Organism: Culicoides brevitarsis (Eukaryotes > Animals > Insects > Diptera)
Genes are placed on KEGG's reference pathway by orthology. The organism may not use every step.
Class: Environmental Information Processing > Signal transduction

The mitogen-activated protein kinase (MAPK) signaling cascades that are highly conserved from yeast to mammals use protein phosphorylation to convey signals intracellularly, and play a crucial role in mitosis, apoptosis, motility and metabolism. In fruit fly, three major classes of MAPK pathways have been distinguished with little or no redundancy, including extracellular signal-regulated kinase (ERK) / Rolled, c-Jun N-terminal kinase (JNK) / Bsk, and p38 kinase. Signals from growth factors or mitogens are dominantly transduced by the ERK pathway, whereas the JNK and p38 pathways are activated mostly by environmental stresses. The MAPK signaling cascades are typically linked to regulation of gene expression, because transcription factors are often the targets of regulatory phosphorylation events.

Interactions and regulation (reference wiring, genes placed by orthology)
  fs(1)M3 activates 134829131 [TRK].
  134829131 [TRK] activates tor.
  tor activates Shc, dos and csw.
  Shc activates Sos.
  Sos activates Ras85D.
  Ras85D activates 134827920 [BRAF].
  134827920 [BRAF] binds 14-3-3zeta.
  134827920 [BRAF] phosphorylates Dsor1.
  Dsor1 phosphorylates rl.
  rl inhibits cic, gro/134837452 [GRO] and aop by phosphorylation.
  rl phosphorylates pnt.
  pnt induces expression of pros.
  gro/134837452 [GRO] represses expression of tll and hkb.
  cic represses expression of tll and hkb.
  aop represses expression of pros and 134833688 [LZ].
  134833688 [LZ] induces expression of pros.
  csw activates drk and dos.
  drk activates dos and Sos.
  fs(1)N activates 134829131 [TRK].
  tsl activates 134829131 [TRK].
  vn activates Egfr.
  Egfr activates Shc and dos.
  134834534 [SPI] activates Egfr.
  kek1 inhibits Egfr.
  vap inhibits Ras85D.
  boss inhibits sev.
  sev activates drk, dos and csw.
  sty inhibits drk.
  sty activates RasGAP1.
  RasGAP1 inhibits Ras85D.
  mts/134836506 [PPP2C] dephosphorylates ksr and 134827920 [BRAF].
  ksr binds 14-3-3zeta.
  PTP-ER inhibits rl by dephosphorylation.
  msk activates rl.
  edl inhibits pnt and aop.
  emb inhibits aop.
  134829560 [SIAH1] binds ebi.
  134829560 [SIAH1] activates eff.
  eff inhibits 134827526 [TTK] by ubiquitination.
  134827526 [TTK] represses expression of 134833688 [LZ].
  Src42A phosphorylates Dok.
  Src64B phosphorylates Dok.
  Btk29A/134829518 [TEC] phosphorylates Dok.
  peb inhibits the complex of Jra + kay/134834813 [FOSLN].
  The complex of Jra + kay/134834813 [FOSLN] induces expression of chic and 134833525 [DUSP10].
  134833525 [DUSP10] inhibits bsk by dephosphorylation.
  bsk phosphorylates Jra.
  bsk inhibits aop by phosphorylation.
  aop represses expression of chic and 134833525 [DUSP10].
  Jra binds kay/134834813 [FOSLN].
  raw inhibits the complex of Jra + kay/134834813 [FOSLN].
  Mtl group (Mtl, Rac1, 134830216 [RAC1], 134831871 [RAC1], 134837807 [RAC1], 134837808 [RAC1]) activates msn and slpr.
  msn phosphorylates slpr and Tak1.
  Tak1 phosphorylates 134826923 [MAP2K7] and Mkk4.
  Mkk4 phosphorylates bsk.
  134826923 [MAP2K7] phosphorylates bsk.
  slpr phosphorylates 134826923 [MAP2K7].
  alph inhibits slpr and Tak1 by dephosphorylation.
  134828381 [STRN1_3_4]/134829735 [STRN1_3_4] binds bsk, 134826923 [MAP2K7], Jra and kay/134834813 [FOSLN].
  Tab2 binds Tak1.
  Mekk1 phosphorylates lic.
  lic phosphorylates 134836833 [P38].
  134836833 [P38] phosphorylates Mef2.
  134836833 [P38] indirectly induces expression of bi.
  Mef2 induces expression of Sod2.
  Ask1 phosphorylates lic.
  Tak1 phosphorylates lic.
  slpr phosphorylates lic.
  tkv acts indirectly on 134836833 [P38].

Genes
  tsl (134833305): torso-like protein [K12377]
  134829131: protein trunk [K20226]
  fs(1)M3 (134834483): uncharacterized protein LOC134834483 [K20227]
  fs(1)N (134837752): uncharacterized protein LOC134837752 [K20228]
  tor (134829252): tyrosine-protein kinase receptor torso [K12378; EC 2.7.10.1]
  vn (134832006): protein vein isoform X1 [K16690]
  134834534: uncharacterized protein LOC134834534 isoform X1 [K20229]
  Egfr (134829973): epidermal growth factor receptor [K04361; EC 2.7.10.1]
  kek1 (134831193): leucine-rich repeat-containing protein 24 [K20230]
  boss (134837142): protein bride of sevenless isoform X1 [K04623]
  sev (134833512): proto-oncogene tyrosine-protein kinase ROS isoform X1 [K05088; EC 2.7.10.1]
  Shc (134836843): SHC-transforming protein 1 [K06279]
  drk (134829511): growth factor receptor-bound protein 2 [K04364]
  dos (134832194): protein daughter of sevenless [K20231]
  csw (134827738): tyrosine-protein phosphatase corkscrew [K07293; EC 3.1.3.48]
  Sos (134832586): protein son of sevenless [K03099]
  sty (134830591): protein sprouty [K17383]
  Ras85D (134830192): GTPase HRas [K07827]
  vap (134837088): ras GTPase-activating protein 1 [K04352]
  RasGAP1 (134828093): GTPase-activating protein [K12380]
  134827920: raf homolog serine/threonine-protein kinase Raf isoform X1 [K04365; EC 2.7.11.1]
  14-3-3zeta (134832467): 14-3-3 protein zeta [K16197]
  mts (134832872): serine/threonine-protein phosphatase PP2A [K04382; EC 3.1.3.16]
  134836506: serine/threonine-protein phosphatase PP2A [K04382; EC 3.1.3.16]
  ave (134838533): protein aveugle [K28209]
  ksr (134827605): kinase suppressor of Ras 2 [K18529; EC 2.7.11.1]
  Dsor1 (134838083): dual specificity mitogen-activated protein kinase kinase dSOR1 [K04368; EC 2.7.12.2]
  rl (134832757): mitogen-activated protein kinase ERK-A [K04371; EC 2.7.11.24]
  PTP-ER (134830048): uncharacterized protein LOC134830048 [K20220; EC 3.1.3.48]
  msk (134829707): importin-7 [K20223]
  cic (134837474): uncharacterized protein LOC134837474 [K20225]
  tll (134833886): protein tailless [K08545]
  gro (134827864): protein groucho isoform X1 [K04497]
  134837452: protein groucho-like isoform X1 [K04497]
  hkb (134832812): zinc finger protein 358 [K12379]
  pnt (134833445): ETS-like protein pointed [K02678]
  aop (134830135): ets DNA-binding protein pokkuri [K03211]
  edl (134832740): uncharacterized protein LOC134832740 [K20232]
  emb (134832608): exportin-1 [K14290]
  134827526: protein tramtrack, beta isoform-like isoform X1 [K09237]
  134829560: E3 ubiquitin-protein ligase SIAH1A-like [K04506; EC 2.3.2.27]
  ebi (134829381): F-box-like/WD repeat-containing protein TBL1XR1 [K04508]
  eff (134835829): ubiquitin-conjugating enzyme E2-17 kDa [K06689; EC 2.3.2.23]
  [EC:2.3.2.23]
  134833688: protein lozenge-like [K20214]
  pros (134833105): homeobox protein prospero isoform X1 [K20211]
  egr (134828903): protein eiger [K16678]
  Dok (134834819): uncharacterized protein LOC134834819 [K20234]
  Src42A (134832390): tyrosine-protein kinase Src42A [K08892; EC 2.7.10.2]
  Src64B (134829903): tyrosine-protein kinase Src64B [K05704; EC 2.7.10.2]
  134829518: tyrosine-protein kinase Btk-like [K07364; EC 2.7.10.2]
  Btk29A (134832682): tyrosine-protein kinase Btk isoform X1 [K07364; EC 2.7.10.2]
  msn (134832382): serine/threonine-protein kinase mig-15 isoform X1 [K08840; EC 2.7.11.1]
  134830216: ras-like GTP-binding protein RhoL isoform X1 [K04392]
  134831871: ras-like GTP-binding protein RhoL [K04392]
  Mtl (134833853): ras-related C3 botulinum toxin substrate 1 [K04392]
  Rac1 (134835878): ras-related protein Rac1 [K04392]
  134837807: ras-like GTP-binding protein RhoL [K04392]
  134837808: ras-like GTP-binding protein RhoL [K04392]
  CYLD (134830659): uncharacterized protein LOC134830659 [K08601; EC 3.4.19.12]
  Tab2 (134827528): TGF-beta-activated kinase 1 and MAP3K7-binding protein 2 [K04404]
  slpr (134837463): mitogen-activated protein kinase kinase kinase 21 [K04417; EC 2.7.11.25]
  Tak1 (134829290): mitogen-activated protein kinase kinase kinase 7 [K04427; EC 2.7.11.25]
  alph (134833098): protein phosphatase 1B [K04461; EC 3.1.3.16]
  134826923: dual specificity mitogen-activated protein kinase kinase hemipterous-like [K04431; EC 2.7.12.2]
  Mkk4 (134827330): dual specificity mitogen-activated protein kinase kinase 4 [K04430; EC 2.7.12.2]
  bsk (134827995): stress-activated protein kinase JNK isoform X1 [K04440; EC 2.7.11.24]
  134828381: striatin-3-like [K17608]
  134829735: striatin-3-like [K17608]
  Jra (134829998): transcription factor Jra [K04448]
  134834813: transcription factor kayak-like [K09031]
  kay (134834959): transcription factor kayak isoform X1 [K09031]
  peb (134834356): ras-responsive element-binding protein 1 [K20210]
  raw (134829811): uncharacterized protein LOC134829811 isoform X1 [K20235]
  chic (134830006): profilin [K05759]
  134833525: dual specificity protein phosphatase 10-like isoform X1 [K20216; EC 3.1.3.16, 3.1.3.48]
  tkv (134832127): bone morphogenetic protein receptor type-1B isoform X1 [K13578; EC 2.7.11.30]
  Mekk1 (134832529): mitogen-activated protein kinase kinase kinase 4 isoform X1 [K04428; EC 2.7.11.25]
  Ask1 (134833864): mitogen-activated protein kinase kinase kinase 15 isoform X1 [K04426; EC 2.7.11.25]
  lic (134836026): dual specificity mitogen-activated protein kinase kinase 6 [K04432; EC 2.7.12.2]
  134836833: mitogen-activated protein kinase p38b-like isoform X1 [K04441; EC 2.7.11.24]
  Duox (134829263): dual oxidase [K13411; EC 1.6.3.1, 1.11.1.-]
  bi (134827796): optomotor-blind protein isoform X1 [K10176]
  Mef2 (134830426): myocyte-specific enhancer factor 2 [K09260]
  Sod2 (134835736): superoxide dismutase [Mn], mitochondrial [K04564; EC 1.15.1.1]
  dpp (134831289)
